(R)-mevalonate degradation in Limosilactobacillus secaliphilus

Class: Metabolic intermediate metabolism. Proteins placed by automatic annotation (unreviewed entries).

Sub-pathway: (S)-3-hydroxy-3-methylglutaryl-CoA from (R)-mevalonate
Step 1 of 1: hydroxymethylglutaryl-CoA reductase (EC 1.1.1.88). Genes: IV45_GL001421 (A0A0R2I1Z7)
  (R)-mevalonate + 2 NAD(+) + CoA = (3S)-3-hydroxy-3-methylglutaryl-CoA + 2 NADH + 2 H(+) [RHEA:14833]
